Cell cycle organisation > mitosis and meiosis > meiotic recombination > meiotic crossover > class I interference-sensitive crossover pathway > accessory protein (SPO22/ZIP4)
Glycine max, MapMan bin assignment (PLAZA 5.0)

Identifier: 13.3.5.5.1.5
Parent bin: Cell cycle organisation > mitosis and meiosis > meiotic recombination > meiotic crossover > class I interference-sensitive crossover pathway

Genes assigned to this bin (2):
- Glyma.09G246350
- LOC100808204 (TPR repeat-containing protein ZIP4)
